Organism: Megamonas hypermegale. Proteins placed by automatic annotation (unreviewed entries).

Member: aminodeoxyfutalosine synthase (EC 2.5.1.120). Genes: mqnE (SAMEA4364220_00741, A0A239TJG8), mqnE (SAMEA4364220_00742, A0A239TKN5)
  3-[(1-carboxyvinyl)-oxy]benzoate + S-adenosyl-L-methionine + H2O = 6-amino-6-deoxyfutalosine + hydrogencarbonate + L-methionine + H(+) [RHEA:33075]
Member: cyclic dehypoxanthinyl futalosine synthase (EC 1.21.98.1). Genes: mqnC (SAMEA4364220_00740, A0A239TL71)
  dehypoxanthine futalosine + S-adenosyl-L-methionine = cyclic dehypoxanthinylfutalosinate + 5'-deoxyadenosine + L-methionine + H(+) [RHEA:33083]
Member: chorismate dehydratase (EC 4.2.1.151). Genes: mqnA (SAMEA4364220_01589, A0A239TX67)
  chorismate = 3-[(1-carboxyvinyl)-oxy]benzoate + H2O [RHEA:40051]

Pathway: menaquinone biosynthesis (quinol/quinone metabolism) in Megamonas hypermegale.
